MapMan bin: major CHO metabolism > degradation > sucrose
Species: Eucalyptus grandis
Database: MapMan bin assignment (MapMan 3, Phytozome 201)
Identifier: 2.2.1
Parent bin: major CHO metabolism > degradation
Child terms with annotated genes: major CHO metabolism > degradation > sucrose > fructokinase (4); major CHO metabolism > degradation > sucrose > invertases (13); major CHO metabolism > degradation > sucrose > hexokinase (6); major CHO metabolism > degradation > sucrose > Susy (14); major CHO metabolism > degradation > sucrose > misc (2); major CHO metabolism > degradation > sucrose (1); major CHO metabolism > degradation > sucrose (1)

major CHO metabolism > degradation > sucrose > fructokinase (4):
- EUGRSUZ_A02851
- LOC104424366 (probable fructokinase-7)
- XM_030624002.1
- XM_030635784.1

major CHO metabolism > degradation > sucrose > invertases (13):
EUGRSUZ_L03070, EUGRSUZ_L03071, LOC104414686, LOC104421280, LOC104437851, LOC104437852, LOC104443226, LOC104449974, LOC104454110, LOC120292676, XM_030625514.1, XM_030632959.1, XM_030645014.1

major CHO metabolism > degradation > sucrose > hexokinase (6):
- EUGRSUZ_B03711
- EUGRSUZ_C00569
- LOC104436225 (hexokinase-2)
- LOC104436555 (hexokinase-1)
- LOC104438216 (hexokinase-1)
- LOC104439047 (hexokinase-2)

major CHO metabolism > degradation > sucrose > Susy (14):
- EUGRSUZ_B01577
- EUGRSUZ_F01010
- EUGRSUZ_H03496
- EUGRSUZ_H03515
- EUGRSUZ_K00816
- LOC104422202 (sucrose synthase 5)
- LOC104425866 (sucrose synthase 6)
- LOC104426782 (sucrose synthase 2)
- LOC104437966 (sucrose synthase)
- LOC104440058 (sucrose synthase 4)
- LOC104440059 (sucrose synthase)
- LOC104440060 (sucrose synthase)
- LOC104456736 (sucrose synthase 2)
- XM_030632823.1

major CHO metabolism > degradation > sucrose > misc (2):
LOC104419219, LOC104449112

major CHO metabolism > degradation > sucrose (1):
fructose

major CHO metabolism > degradation > sucrose (1):
- glucose
